Pathway: Pentose phosphate pathway - Bordetella sp. H567
KEGG pathway boh00030
Organism: Bordetella sp. H567 (Prokaryotes > Bacteria > Betaproteobacteria > Bordetella)
Projected from a reference pathway through KEGG orthologs, so not all of it need apply to this organism.
Class: Metabolism > Carbohydrate metabolism

Pentose phosphate pathway (Pentose phosphate cycle) (module M00004, complete in this genome):
1. beta-D-Glucose 6-phosphate => D-Glucono-1,5-lactone 6-phosphate. beta-D-Glucose 6-phosphate + NADP+ <=> D-Glucono-1,5-lactone 6-phosphate + NADPH + H+ (R02736, EC 1.1.1.363, 1.1.1.49). Catalysed by glucose-6-phosphate 1-dehydrogenase: AKI39_20070. Alternatively: beta-D-Glucose 6-phosphate + NAD+ <=> D-Glucono-1,5-lactone 6-phosphate + NADH + H+ (R10907, EC 1.1.1.363). Catalysed by glucose-6-phosphate 1-dehydrogenase: AKI39_20070.
2. D-Glucono-1,5-lactone 6-phosphate => 6-Phospho-D-gluconate. D-Glucono-1,5-lactone 6-phosphate + H2O <=> 6-Phospho-D-gluconate (R02035, EC 3.1.1.31). Catalysed by 6-phosphogluconolactonase: AKI39_20080; 6-phosphogluconolactonase: AKI39_20135.
3. 6-Phospho-D-gluconate => D-Ribulose 5-phosphate. 6-Phospho-D-gluconate + NADP+ <=> D-Ribulose 5-phosphate + CO2 + NADPH + H+ (R01528, EC 1.1.1.44). Catalysed by 6-phosphogluconate dehydrogenase: AKI39_20065. Alternatively: 6-Phospho-D-gluconate + NAD+ <=> D-Ribulose 5-phosphate + CO2 + NADH + H+ (R10221, EC 1.1.1.343). Catalysed by 6-phosphogluconate dehydrogenase: AKI39_20065.
4. D-Ribulose 5-phosphate <=> D-Xylulose 5-phosphate (R01529, EC 5.1.3.1). Catalysed by ribulose-phosphate 3-epimerase: AKI39_22890.
5. From the product of step 3: D-Ribulose 5-phosphate <=> D-Ribose 5-phosphate. D-Ribose 5-phosphate <=> D-Ribulose 5-phosphate (R01056, EC 5.3.1.6). Catalysed by ribose 5-phosphate isomerase A: AKI39_16280.
6. D-Ribose 5-phosphate + D-Xylulose 5-phosphate <=> Sedoheptulose 7-phosphate + D-Glyceraldehyde 3-phosphate. Sedoheptulose 7-phosphate + D-Glyceraldehyde 3-phosphate <=> D-Ribose 5-phosphate + D-Xylulose 5-phosphate (R01641, EC 2.2.1.1). Catalysed by transketolase: AKI39_04280, AKI39_20055.
7. Sedoheptulose 7-phosphate + D-Glyceraldehyde 3-phosphate <=> D-Erythrose 4-phosphate + D-Fructose 6-phosphate (R08575, EC 2.2.1.2). Catalysed by transaldolase / glucose-6-phosphate isomerase: AKI39_20060.
8. D-Erythrose 4-phosphate + D-Xylulose 5-phosphate <=> D-Fructose 6-phosphate + D-Glyceraldehyde 3-phosphate. D-Fructose 6-phosphate + D-Glyceraldehyde 3-phosphate <=> D-Erythrose 4-phosphate + D-Xylulose 5-phosphate (R01067, EC 2.2.1.1). Catalysed by transketolase: AKI39_04280, AKI39_20055.
9. D-Fructose 6-phosphate <=> alpha-D-Glucose 6-phosphate. alpha-D-Glucose 6-phosphate <=> D-Fructose 6-phosphate (R13199, EC 5.3.1.9). Catalysed by transaldolase / glucose-6-phosphate isomerase: AKI39_20060.
10. alpha-D-Glucose 6-phosphate <=> beta-D-Glucose 6-phosphate (R02739, EC 5.3.1.9). Catalysed by transaldolase / glucose-6-phosphate isomerase: AKI39_20060.

Further reactions:
* D-Fructose 1,6-bisphosphate <=> D-Glyceraldehyde 3-phosphate. D-Fructose 1,6-bisphosphate <=> Glycerone phosphate + D-Glyceraldehyde 3-phosphate (R01068, EC 4.1.2.13). Catalysed by fructose-bisphosphate aldolase, class II: AKI39_04515.
* 2-Dehydro-3-deoxy-6-phospho-D-gluconate <=> D-Glyceraldehyde 3-phosphate + Pyruvate (R05605, EC 4.1.2.14). Catalysed by 2-dehydro-3-deoxyphosphogluconate aldolase / (4S)-4-hydroxy-2-oxoglutarate aldolase: AKI39_04705.
* D-Ribose 5-phosphate <=> 5-Phospho-alpha-D-ribose 1-diphosphate. ATP + D-Ribose 5-phosphate <=> AMP + 5-Phospho-alpha-D-ribose 1-diphosphate (R01049, EC 2.7.6.1). Catalysed by ribose-phosphate pyrophosphokinase: AKI39_02410.
* 2-Dehydro-3-deoxy-D-gluconate => 2-Dehydro-3-deoxy-6-phospho-D-gluconate. ATP + 2-Dehydro-3-deoxy-D-gluconate <=> ADP + 2-Dehydro-3-deoxy-6-phospho-D-gluconate (R01541, EC 2.7.1.45). Catalysed by 2-dehydro-3-deoxygluconokinase: AKI39_04710.
* D-Xylulose 5-phosphate => D-Glyceraldehyde 3-phosphate. D-Xylulose 5-phosphate + Orthophosphate <=> Acetyl phosphate + D-Glyceraldehyde 3-phosphate + H2O (R01621, EC 4.1.2.9). Catalysed by xylulose-5-phosphate/fructose-6-phosphate phosphoketolase: AKI39_18670.
* D-Fructose 1,6-bisphosphate => D-Fructose 6-phosphate. D-Fructose 1,6-bisphosphate + H2O <=> D-Fructose 6-phosphate + Orthophosphate (R00762, EC 3.1.3.11). Catalysed by fructose-1,6-bisphosphatase I: AKI39_16040.
* alpha-D-Glucose 6-phosphate <=> beta-D-Fructose 6-phosphate (R02740, EC 5.3.1.9). Catalysed by transaldolase / glucose-6-phosphate isomerase: AKI39_20060.
* D-Gluconic acid => 6-Phospho-D-gluconate. ATP + D-Gluconic acid <=> ADP + 6-Phospho-D-gluconate (R01737, EC 2.7.1.12). Catalysed by gluconokinase: AKI39_18080.
* D-Gluconic acid => 2-Keto-D-gluconic acid. D-Gluconic acid + FAD <=> 2-Keto-D-gluconic acid + FADH2 (R01741, EC 1.1.99.3). Catalysed by gluconate 2-dehydrogenase alpha chain: AKI39_05020, AKI39_06655; gluconate 2-dehydrogenase gamma chain: AKI39_05015; gluconate 2-dehydrogenase (acceptor) , cytochrome c subunit: AKI39_05025.
* D-Glucono-1,5-lactone => D-Gluconic acid. D-Glucono-1,5-lactone + H2O <=> D-Gluconic acid (R01519, EC 3.1.1.17). Catalysed by gluconolactonase: AKI39_00990, AKI39_03650, AKI39_06455, AKI39_09220, AKI39_16790.
* alpha-D-Ribose 1-phosphate <=> D-Ribose 5-phosphate (R01057, EC 5.4.2.2). Catalysed by phosphomannomutase / phosphoglucomutase: AKI39_02320, AKI39_07380.
* beta-D-Glucose <=> D-Glucono-1,5-lactone. beta-D-Glucose + NAD+ <=> D-Glucono-1,5-lactone + NADH + H+ (R01520, EC 1.1.1.47). Catalysed by glucose 1-dehydrogenase: AKI39_23890.
* beta-D-Glucose <=> D-Glucono-1,5-lactone. beta-D-Glucose + NADP+ <=> D-Glucono-1,5-lactone + NADPH + H+ (R01521, EC 1.1.1.47). Catalysed by glucose 1-dehydrogenase: AKI39_23890.
* D-Ribose 1,5-bisphosphate => 5-Phospho-alpha-D-ribose 1-diphosphate. D-Ribose 1,5-bisphosphate + ATP <=> 5-Phospho-alpha-D-ribose 1-diphosphate + ADP (R06836, EC 2.7.4.23). Catalysed by ribose 1,5-bisphosphokinase: AKI39_04425.

Modules complete in this genome:
* Pentose phosphate pathway (Pentose phosphate cycle) (M00004)
* PRPP biosynthesis, ribose-5P => PRPP (M00005)
* Pentose phosphate pathway, oxidative phase, glucose-6P => ribulose-5P (M00006)
* Pentose phosphate pathway, non-oxidative phase, fructose-6P => ribose-5P (M00007)
